Protoheme biosynthesis in Paenibacillus oryzisoli

Class: Porphyrin-containing compound metabolism. Proteins placed by automatic annotation (unreviewed entries).

Member: coproporphyrinogen III oxidase (coproporphyrin-forming) (EC 1.3.3.15). Genes: A8708_15130 (A0A198A8Y3)
  coproporphyrinogen III + 3 O2 = coproporphyrin III + 3 H2O2 [RHEA:43436]
Member: coproporphyrin ferrochelatase (EC 4.99.1.9). Genes: cpfC (A8708_15125, A0A198A7W0)
  Fe-coproporphyrin III + 2 H(+) = coproporphyrin III + Fe(2+) [RHEA:49572]
